Lipid metabolism > lipid trafficking > endoplasmic reticulum-plastid lipid transfer > TGD lipid importer complex > substrate binding component TGD2
Oryza sativa Kitaake, MapMan bin assignment (PLAZA 5.0)

Identifier: 5.8.2.2.2
Parent bin: Lipid metabolism > lipid trafficking > endoplasmic reticulum-plastid lipid transfer > TGD lipid importer complex

Genes assigned to this bin (1):
- OsKitaake01g491400
